Ubiquinone biosynthesis in Vibrio ichthyoenteri ATCC 700023

Class: Cofactor biosynthesis. Proteins placed by automatic annotation (unreviewed entries).

Member: chorismate lyase (EC 4.1.3.40). Genes: ubiC (VII00023_04197, F9S4Z9)
  chorismate = 4-hydroxybenzoate + pyruvate [RHEA:16505]
Member: 4-hydroxybenzoate polyprenyltransferase (EC 2.5.1.39). Genes: ubiA (VII00023_04192, F9S4Z8)
  all-trans-octaprenyl diphosphate + 4-hydroxybenzoate = 4-hydroxy-3-(all-trans-octaprenyl)benzoate + diphosphate [RHEA:27782]
Member: 2-methoxy-6-polyprenyl-1,4-benzoquinol methylase (EC 2.1.1.201); demethylmenaquinone methyltransferase (EC 2.1.1.163). Genes: ubiE (VII00023_18669, F9S428)
  a 2-methoxy-6-(all-trans-polyprenyl)benzene-1,4-diol + S-adenosyl-L-methionine = a 5-methoxy-2-methyl-3-(all-trans-polyprenyl)benzene-1,4-diol + S-adenosyl-L-homocysteine + H(+) [RHEA:28286]
  a 2-demethylmenaquinol + S-adenosyl-L-methionine = a menaquinol + S-adenosyl-L-homocysteine + H(+) [RHEA:42640]
Member: 3-demethylubiquinol 3-O-methyltransferase (EC 2.1.1.64); 2-polyprenyl-6-hydroxyphenol methylase (EC 2.1.1.222). Genes: ubiG (VII00023_03168, F9RYK0)
  a 3-demethylubiquinol + S-adenosyl-L-methionine = a ubiquinol + S-adenosyl-L-homocysteine + H(+) [RHEA:44380]
  a 3-(all-trans-polyprenyl)benzene-1,2-diol + S-adenosyl-L-methionine = a 2-methoxy-6-(all-trans-polyprenyl)phenol + S-adenosyl-L-homocysteine + H(+) [RHEA:31411]
Other members. Genes: VII00023_14625 (F9RWG1), VII00023_14630 (F9RWG2), VII00023_11599 (F9RZM0), ubiK (VII00023_13076, F9S367), ubiJ (VII00023_18674, F9S429), ubiB (VII00023_18679, F9S430), VII00023_07749 (F9S4G9), ubiV (VII00023_05827, F9S8Z7), ubiU (VII00023_05832, F9S8Z8), ubiT (VII00023_05842, F9S900)
